Glycerophospholipid metabolism in Prevotella oulorum ATCC 43324
Subsystem of AGORA2 Prevotella oulorum ATCC 43324, a genome-scale metabolic model of Prevotella oulorum ATCC 43324, version 2.01. It holds 95 reactions and 14 genes.
Reactions are grouped by the subsystem they have in other AGORA2 strains.

1. 1-tetradecanoyl-sn-glycerol 3-phosphate O-acyltransferase (n-C12:0), EC 2.3.1.51
   1-acyl-sn-glycerol 3-phosphate(2-) + Dodecanoyl-ACP (n-C12:0ACP) -> acyl carrier protein + 1,2-didodecanoyl-sn-glycerol 3-phosphate  (cytoplasm)
   Genes: B5D19_RS03135 or B5D19_RS00395

2. 2-methylbutanoyl-CoA[acyl-carrier-protein] transferase, EC 2.3.1.180
   2-methylbutanoyl-CoA(4-) + acyl carrier protein <-> 2-methylbutanoyl-ACP,2-methylbutyryl-ACP + CoA  (cytoplasm)
   Genes: B5D19_RS00780

3. 14-methyl-hexa-decanoyl-ACP[acyl-carrier-protein] transferase, EC 2.3.1.180
   14-methyl-hexa-decanoyl-ACP + CoA <-> acyl carrier protein + fa12coa,Anteiso-C17:0 CoA Anteisoheptadecanoyl-CoA  (cytoplasm)
   Genes: B5D19_RS00780

4. 12-methyl-tetra-decanoyl-ACP[acyl-carrier-protein] transferase, EC 2.3.1.180
   12-methyl-tetra-decanoyl-ACP + CoA <-> acyl carrier protein + fa4coa,Anteiso-C15:0 CoA Anteisopentadecanoyl-CoA  (cytoplasm)
   Genes: B5D19_RS00780

5. 2-methylpropionyl-CoA[acyl-carrier-protein] transferase, EC 2.3.1.180
   acyl carrier protein + isobutyryl-CoA(4-) <-> 2-methylpropionyl-ACP,isobutyryl-ACP + CoA  (cytoplasm)
   Genes: B5D19_RS00780

6. 14-methyl-pentadecanoyl-ACP[acyl-carrier-protein] transferase, EC 2.3.1.180
   14-methyl-pentadecanoyl-ACP + CoA <-> acyl carrier protein + fa6coa,Iso-C16:0 CoA Isohexadecanoyl-CoA  (cytoplasm)
   Genes: B5D19_RS00780

7. 15-methyl-hexa-decanoyl-ACP[acyl-carrier-protein] transferase, EC 2.3.1.180
   15-methyl-hexa-decanoyl-ACP + CoA <-> acyl carrier protein + fa11coa, Iso-C17:0 CoA Isoheptadecanoyl-CoA  (cytoplasm)
   Genes: B5D19_RS00780

8. 13-methyl-tetra-decanoyl-ACP[acyl-carrier-protein] transferase, EC 2.3.1.180
   13-methyl-tetra-decanoyl-ACP + CoA <-> acyl carrier protein + fa3coa,Iso-C15:0 CoA Isopentadecanoyl-CoA  (cytoplasm)
   Genes: B5D19_RS00780

9. 12-methyl-tridecanoyl-ACP[acyl-carrier-protein] transferase, EC 2.3.1.180
   12-methyl-tridecanoyl-ACP + CoA <-> acyl carrier protein + fa1coa,Iso-C14:0 CoA Isotetradecanoyl-CoA  (cytoplasm)
   Genes: B5D19_RS00780

10. 3-methylbutanoyl-CoA[acyl-carrier-protein] transferase, EC 2.3.1.180
   acyl carrier protein + Isovaleryl-CoA <-> 3-methylbutanoyl-ACP,isovaleryl-ACP + CoA  (cytoplasm)
   Genes: B5D19_RS00780

11. hexadecanoyl-ACP[acyl-carrier-protein] transferase, EC 2.3.1.180
   CoA + Palmitoyl-ACP (n-C16:0ACP) <-> acyl carrier protein + Palmitoyl-CoA (n-C16:0CoA)  (cytoplasm)
   Genes: B5D19_RS00780

12. stearyl-ACP[acyl-carrier-protein] transferase, EC 2.3.1.180
   CoA + Octadecanoyl-ACP (n-C18:0ACP) <-> acyl carrier protein + Stearoyl-CoA (n-C18:0CoA)  (cytoplasm)
   Genes: B5D19_RS00780

13. tetradecanoyl-ACP[acyl-carrier-protein] transferase, EC 2.3.1.180
   CoA + Myristoyl-ACP (n-C14:0ACP) <-> acyl carrier protein + Tetradecanoyl-CoA (n-C14:0CoA)  (cytoplasm)
   Genes: B5D19_RS00780

14. myristoyl-1-acylglycerol-3-phosphate O-acyltransferase, EC 2.3.1.51
   1-tetradecanoyl-sn-glycerol 3-phosphate + Tetradecanoyl-CoA (n-C14:0CoA) -> CoA + 1,2-ditetradecanoyl-sn-glycerol 3-phosphate  (cytoplasm)
   Genes: B5D19_RS00395 or B5D19_RS03135

15. CDP-diacylglycerol synthetase (n-C14:0), EC 2.7.7.41
   CTP + H+ + 1,2-ditetradecanoyl-sn-glycerol 3-phosphate -> CDP-1,2-ditetradecanoylglycerol + Diphosphate  (cytoplasm)
   Genes: B5D19_RS01285

16. Phosphatidylserine syntase (n-C14:0), EC 2.7.8.8
   CDP-1,2-ditetradecanoylglycerol + L-serine -> CMP + H+ + phosphatidylserine (ditetradecanoyl, n-C14:0)  (cytoplasm)
   Genes: B5D19_RS12190

17. Phosphatidylserine decarboxylase (n-C14:0), EC 4.1.1.65
   H+ + phosphatidylserine (ditetradecanoyl, n-C14:0) -> CO2 + phosphatidylethanolamine (ditetradecanoyl, n-C14:0)  (cytoplasm)
   Genes: B5D19_RS12195

18. stearoyl-1-acylglycerol-3-phosphate O-acyltransferase, EC 2.3.1.51
   1-octadecanoyl-sn-glycerol 3-phosphate + Stearoyl-CoA (n-C18:0CoA) -> CoA + 1,2-dioctadecanoyl-sn-glycerol 3-phosphate  (cytoplasm)
   Genes: B5D19_RS03135 or B5D19_RS00395

19. CDP-diacylglycerol synthetase (n-C18:0), EC 2.7.7.41
   CTP + H+ + 1,2-dioctadecanoyl-sn-glycerol 3-phosphate -> CDP-1,2-dioctadecanoylglycerol + Diphosphate  (cytoplasm)
   Genes: B5D19_RS01285

20. Phosphatidylglycerol synthase (n-C18:0), EC 2.7.8.5
   CDP-1,2-dioctadecanoylglycerol + Glycerol 3-phosphate -> CMP + H+ + Phosphatidylglycerophosphate (dioctadecanoyl, n-C18:0)  (cytoplasm)

21. phosphatidylglycerol phosphate phosphatase (n-C18:0), EC 3.1.3.27
   H2O + Phosphatidylglycerophosphate (dioctadecanoyl, n-C18:0) -> Phosphatidylglycerol (dioctadecanoyl, n-C18:0) + phosphate  (cytoplasm)

22. stearoyl-cardiolipin synthase, EC 2.7.8.-
   2 Phosphatidylglycerol (dioctadecanoyl, n-C18:0) <-> cardiolipin (tetraoctadecanoyl, n-C18:0) + Glycerol  (cytoplasm)
   Genes: B5D19_RS09255 or B5D19_RS04290

23. myristoyl-cardiolipin synthase, EC 2.7.8.-
   2 Phosphatidylglycerol (ditetradecanoyl, n-C14:0) <-> cardiolipin (tetratetradecanoyl, n-C14:0) + Glycerol  (cytoplasm)
   Genes: B5D19_RS04290 or B5D19_RS09255

24. palmitoyl-cardiolipin synthase, EC 2.7.8.-
   2 Phosphatidylglycerol (dihexadecanoyl, n-C16:0) <-> cardiolipin (tetrahexadecanoyl, n-C16:0) + Glycerol  (cytoplasm)
   Genes: B5D19_RS09255 or B5D19_RS04290

25. anteisopentadecanoyl-cardiolipin synthase, EC 2.7.8.-
   2 Phosphatidylglycerol (12-methyl-tetradecanoyl, anteiso-C15) <-> cardiolipin (12-methyl-tetradecanoyl, anteiso-C15) + Glycerol  (cytoplasm)
   Genes: B5D19_RS04290 or B5D19_RS09255

26. anteisoheptadecanoyl-cardiolipin synthase, EC 2.7.8.-
   2 Phosphatidylglycerol (14-methyl-hexadecanoyl, anteiso-C17) <-> cardiolipin (14-methyl-hexadecanoyl, anteiso-C17) + Glycerol  (cytoplasm)
   Genes: B5D19_RS09255 or B5D19_RS04290

27. isotetradecanoyl-cardiolipin synthase, EC 2.7.8.-
   2 Phosphatidylglycerol (12-methyltridecanoyl, iso-C14) <-> cardiolipin (12-methyl-tridecanoyl, iso-C14) + Glycerol  (cytoplasm)
   Genes: B5D19_RS09255 or B5D19_RS04290

28. isopentadecanoyl-cardiolipin synthase, EC 2.7.8.-
   2 Phosphatidylglycerol (13-methyltetradecanoyl, iso-C15) <-> cardiolipin (13-methyl-tetradecanoyl, iso-C15) + Glycerol  (cytoplasm)
   Genes: B5D19_RS04290 or B5D19_RS09255

29. isohexadecanoyl-cardiolipin synthase, EC 2.7.8.-
   2 Phosphatidylglycerol (14-methylpentadecanoyl, iso-C16) <-> cardiolipin (14-methyl-pentadecanoyl, iso-C16) + Glycerol  (cytoplasm)
   Genes: B5D19_RS09255 or B5D19_RS04290

30. isoheptadecanoyl-cardiolipin synthase, EC 2.7.8.-
   2 Phosphatidylglycerol (15-methyl-hexadecanoyl, iso-C17) <-> cardiolipin (15-methyl-hexadecanoyl, iso-C17) + Glycerol  (cytoplasm)
   Genes: B5D19_RS09255 or B5D19_RS04290

31. Phosphatidylserine syntase (n-C18:0), EC 2.7.8.8
   CDP-1,2-dioctadecanoylglycerol + L-serine -> CMP + H+ + phosphatidylserine (dioctadecanoyl, n-C18:0)  (cytoplasm)
   Genes: B5D19_RS12190

32. Phosphatidylserine decarboxylase (n-C18:0), EC 4.1.1.65
   H+ + phosphatidylserine (dioctadecanoyl, n-C18:0) -> CO2 + phosphatidylethanolamine (dioctadecanoyl, n-C18:0)  (cytoplasm)
   Genes: B5D19_RS12195

33. palmitoyl-1-acylglycerol-3-phosphate O-acyltransferase, EC 2.3.1.51
   1-hexadecanoyl-sn-glycerol 3-phosphate + Palmitoyl-CoA (n-C16:0CoA) -> CoA + 1,2-dihexadecanoyl-sn-glycerol 3-phosphate  (cytoplasm)
   Genes: B5D19_RS00395 or B5D19_RS03135

34. CDP-diacylglycerol synthetase (n-C16:0), EC 2.7.7.41
   CTP + H+ + 1,2-dihexadecanoyl-sn-glycerol 3-phosphate -> CDP-1,2-dihexadecanoylglycerol + Diphosphate  (cytoplasm)
   Genes: B5D19_RS01285

35. Phosphatidylserine syntase (n-C16:0), EC 2.7.8.8
   CDP-1,2-dihexadecanoylglycerol + L-serine -> CMP + H+ + phosphatidylserine (dihexadecanoyl, n-C16:0)  (cytoplasm)
   Genes: B5D19_RS12190

36. Phosphatidylserine decarboxylase (n-C16:0), EC 4.1.1.65
   H+ + phosphatidylserine (dihexadecanoyl, n-C16:0) -> CO2 + phosphatidylethanolamine (dihexadecanoyl, n-C16:0)  (cytoplasm)
   Genes: B5D19_RS12195

37. isotetradecanoyl-1-acylglycerol-3-phosphate O-acyltransferase, EC 2.3.1.51
   1-isotetradecanoyl-sn-glycerol 3-phosphate (12-methyl-tridecanoyl, iso-C14) + fa1coa,Iso-C14:0 CoA Isotetradecanoyl-CoA -> CoA + H+ + 1,2-diisotetradecanoyl-sn-glycerol 3-phosphate (12-methyl-tridecanoyl, iso-C14)  (cytoplasm)
   Genes: B5D19_RS03135 or B5D19_RS00395

38. isotetradecanoyl-phosphatidate cytidylyltransferase, EC 2.7.7.41
   CTP + H+ + 1,2-diisotetradecanoyl-sn-glycerol 3-phosphate (12-methyl-tridecanoyl, iso-C14) -> CDP-1,2-diisotetradecanoylglycerol (12-methyl-tridecanoyl, iso-C14) + Diphosphate  (cytoplasm)
   Genes: B5D19_RS01285

39. isotetradecanoyl-CDPdiacylglycerol-serine O-phosphatidyltransferase, EC 2.7.8.8
   CDP-1,2-diisotetradecanoylglycerol (12-methyl-tridecanoyl, iso-C14) + L-serine -> CMP + H+ + Phosphatidylserine (12-methyl-tridecanoyl, iso-C14)  (cytoplasm)
   Genes: B5D19_RS12190

40. isotetradecanoyl-phosphatidylserine decarboxylase, EC 4.1.1.65
   H+ + Phosphatidylserine (12-methyl-tridecanoyl, iso-C14) -> CO2 + Phosphatidylethanolamine (12-methyl-tridecanoyl, iso-C14)  (cytoplasm)
   Genes: B5D19_RS12195

41. isopentadecanoyl-1-acylglycerol-3-phosphate O-acyltransferase, EC 2.3.1.51
   1-isopentadecanoyl-sn-glycerol 3-phosphate (13-methyl-tetradecanoyl, iso-C15) + fa3coa,Iso-C15:0 CoA Isopentadecanoyl-CoA -> CoA + H+ + 1,2-diisopentadecanoyl-sn-glycerol 3-phosphate (13-methyl-tetradecanoyl, iso-C15)  (cytoplasm)
   Genes: B5D19_RS00395 or B5D19_RS03135

42. isopentadecanoyl-phosphatidate cytidylyltransferase, EC 2.7.7.41
   CTP + H+ + 1,2-diisopentadecanoyl-sn-glycerol 3-phosphate (13-methyl-tetradecanoyl, iso-C15) -> CDP-1,2-diisopentadecanoylglycerol (13-methyl-tetradecanoyl, iso-C15) + Diphosphate  (cytoplasm)
   Genes: B5D19_RS01285

43. isopentadecanoyl-CDPdiacylglycerol-serine O-phosphatidyltransferase, EC 2.7.8.8
   CDP-1,2-diisopentadecanoylglycerol (13-methyl-tetradecanoyl, iso-C15) + L-serine -> CMP + H+ + Phosphatidylserine (13-methyl-tetradecanoyl, iso-C15)  (cytoplasm)
   Genes: B5D19_RS12190

44. isopentadecanoyl-phosphatidylserine decarboxylase, EC 4.1.1.65
   H+ + Phosphatidylserine (13-methyl-tetradecanoyl, iso-C15) -> CO2 + Phosphatidylethanolamine (13-methyl-tetradecanoyl, iso-C15)  (cytoplasm)
   Genes: B5D19_RS12195

45. isoheptadecanoyl-1-acylglycerol-3-phosphate O-acyltransferase, EC 2.3.1.51
   1-isoheptadecanoyl-sn-glycerol 3-phosphate (15-methyl-hexadecanoyl, iso-C17) + fa11coa, Iso-C17:0 CoA Isoheptadecanoyl-CoA -> CoA + 1,2-diisoheptadecanoyl-sn-glycerol 3-phosphate (15-methyl-hexadecanoyl, iso-C17)  (cytoplasm)
   Genes: B5D19_RS03135 or B5D19_RS00395

46. isoheptadecanoyl-phosphatidate cytidylyltransferase, EC 2.7.7.41
   CTP + H+ + 1,2-diisoheptadecanoyl-sn-glycerol 3-phosphate (15-methyl-hexadecanoyl, iso-C17) -> CDP-1,2-diisoheptadecanoylglycerol (15-methyl-hexadecanoyl, iso-C17) + Diphosphate  (cytoplasm)
   Genes: B5D19_RS01285

47. isoheptadecanoyl-CDPdiacylglycerolsn-glycerol-3-phosphate 3-phosphatidyltransferase, EC 2.7.8.5
   CDP-1,2-diisoheptadecanoylglycerol (15-methyl-hexadecanoyl, iso-C17) + Glycerol 3-phosphate -> CMP + H+ + Phosphatidylglycerophosphate (15-methyl-hexadecanoyl, iso-C17)  (cytoplasm)

48. isoheptadecanoyl-Phosphatidylglycerophosphate phosphohydrolase, EC 3.1.3.27
   H2O + Phosphatidylglycerophosphate (15-methyl-hexadecanoyl, iso-C17) -> Phosphatidylglycerol (15-methyl-hexadecanoyl, iso-C17) + phosphate  (cytoplasm)

49. isoheptadecanoyl-CDPdiacylglycerol-serine O-phosphatidyltransferase, EC 2.7.8.8
   CDP-1,2-diisoheptadecanoylglycerol (15-methyl-hexadecanoyl, iso-C17) + L-serine -> CMP + H+ + Phosphatidylserine (15-methyl-hexadecanoyl, iso-C17)  (cytoplasm)
   Genes: B5D19_RS12190

50. isoheptadecanoyl-phosphatidylserine decarboxylase, EC 4.1.1.65
   H+ + Phosphatidylserine (15-methyl-hexadecanoyl, iso-C17) -> CO2 + Phosphatidylethanolamine (15-methyl-hexadecanoyl, iso-C17)  (cytoplasm)
   Genes: B5D19_RS12195

51. isoheptadecanoyl-glycerol-3-phosphate O-acyltransferase, EC 2.3.1.15
   Glycerol 3-phosphate + fa11coa, Iso-C17:0 CoA Isoheptadecanoyl-CoA -> 1-isoheptadecanoyl-sn-glycerol 3-phosphate (15-methyl-hexadecanoyl, iso-C17) + CoA  (cytoplasm)

52. isohexadecanoyl-1-acylglycerol-3-phosphate O-acyltransferase, EC 2.3.1.51
   1-isohexadecanoyl-sn-glycerol 3-phosphate (14-methyl-pentadecanoyl, iso-C16) + fa6coa,Iso-C16:0 CoA Isohexadecanoyl-CoA -> CoA + H+ + 1,2-diisohexadecanoyl-sn-glycerol 3-phosphate (14-methyl-pentadecanoyl, iso-C16)  (cytoplasm)
   Genes: B5D19_RS03135 or B5D19_RS00395

53. isohexadecanoyl-phosphatidate cytidylyltransferase, EC 2.7.7.41
   CTP + H+ + 1,2-diisohexadecanoyl-sn-glycerol 3-phosphate (14-methyl-pentadecanoyl, iso-C16) -> CDP-1,2-diisohexadecanoylglycerol (14-methyl-pentadecanoyl, iso-C16) + Diphosphate  (cytoplasm)
   Genes: B5D19_RS01285

54. isohexadecanoyl-CDPdiacylglycerol-serine O-phosphatidyltransferase, EC 2.7.8.8
   CDP-1,2-diisohexadecanoylglycerol (14-methyl-pentadecanoyl, iso-C16) + L-serine -> CMP + H+ + Phosphatidylserine (14-methyl-pentadecanoyl, iso-C16)  (cytoplasm)
   Genes: B5D19_RS12190

55. isohexadecanoyl-phosphatidylserine decarboxylase, EC 4.1.1.65
   H+ + Phosphatidylserine (14-methyl-pentadecanoyl, iso-C16) -> CO2 + Phosphatidylethanolamine (14-methyl-pentadecanoyl, iso-C16)  (cytoplasm)
   Genes: B5D19_RS12195

56. anteisopentadecanoyl-1-acylglycerol-3-phosphate O-acyltransferase, EC 2.3.1.51
   1-anteisopentadecanoyl-sn-glycerol 3-phosphate (12-methyl-tetradecanoyl, anteiso-C15) + fa4coa,Anteiso-C15:0 CoA Anteisopentadecanoyl-CoA -> CoA + H+ + 1,2-dianteisopentadecanoyl-sn-glycerol 3-phosphate (12-methyl-tetradecanoyl, anteiso-C15)  (cytoplasm)
   Genes: B5D19_RS00395 or B5D19_RS03135

57. anteisopentadecanoyl-phosphatidate cytidylyltransferase, EC 2.7.7.41
   CTP + H+ + 1,2-dianteisopentadecanoyl-sn-glycerol 3-phosphate (12-methyl-tetradecanoyl, anteiso-C15) -> CDP-1,2-dianteisopentadecanoylglycerol (12-methyl-tetradecanoyl, anteiso-C15) + Diphosphate  (cytoplasm)
   Genes: B5D19_RS01285

58. anteisopentadecanoyl-CDPdiacylglycerol-serine O-phosphatidyltransferase, EC 2.7.8.8
   CDP-1,2-dianteisopentadecanoylglycerol (12-methyl-tetradecanoyl, anteiso-C15) + L-serine -> CMP + H+ + Phosphatidylserine (12-methyl-tetradecanoyl, anteiso-C15)  (cytoplasm)
   Genes: B5D19_RS12190

59. anteisopentadecanoyl-phosphatidylserine decarboxylase, EC 4.1.1.65
   H+ + Phosphatidylserine (12-methyl-tetradecanoyl, anteiso-C15) -> CO2 + Phosphatidylethanolamine (12-methyl-tetradecanoyl, anteiso-C15)  (cytoplasm)
   Genes: B5D19_RS12195

60. anteisoheptadecanoyl-1-acylglycerol-3-phosphate O-acyltransferase, EC 2.3.1.51
   1-anteisoheptadecanoyl-sn-glycerol 3-phosphate (14-methyl-hexadecanoyl, anteiso-C17) + fa12coa,Anteiso-C17:0 CoA Anteisoheptadecanoyl-CoA -> CoA + 1,2-dianteisoheptadecanoyl-sn-glycerol 3-phosphate (14-methyl-hexadecanoyl, anteiso-C17)  (cytoplasm)
   Genes: B5D19_RS03135 or B5D19_RS00395

61. anteisoheptadecanoyl-phosphatidate cytidylyltransferase, EC 2.7.7.41
   CTP + H+ + 1,2-dianteisoheptadecanoyl-sn-glycerol 3-phosphate (14-methyl-hexadecanoyl, anteiso-C17) -> CDP-1,2-dianteisoheptadecanoylglycerol (14-methyl-hexadecanoyl, anteiso-C17) + Diphosphate  (cytoplasm)
   Genes: B5D19_RS01285

62. anteisoheptadecanoyl-CDPdiacylglycerolsn-glycerol-3-phosphate 3-phosphatidyltransferase, EC 2.7.8.5
   CDP-1,2-dianteisoheptadecanoylglycerol (14-methyl-hexadecanoyl, anteiso-C17) + Glycerol 3-phosphate -> CMP + H+ + Phosphatidylglycerophosphate (14-methyl-hexadecanoyl, anteiso-C17)  (cytoplasm)

63. anteisoheptadecanoyl-Phosphatidylglycerophosphate phosphohydrolase, EC 3.1.3.27
   H2O + Phosphatidylglycerophosphate (14-methyl-hexadecanoyl, anteiso-C17) -> Phosphatidylglycerol (14-methyl-hexadecanoyl, anteiso-C17) + phosphate  (cytoplasm)

64. anteisoheptadecanoyl-CDPdiacylglycerol-serine O-phosphatidyltransferase, EC 2.7.8.8
   CDP-1,2-dianteisoheptadecanoylglycerol (14-methyl-hexadecanoyl, anteiso-C17) + L-serine -> CMP + H+ + Phosphatidylserine (14-methyl-hexadecanoyl, anteiso-C17)  (cytoplasm)
   Genes: B5D19_RS12190

65. anteisoheptadecanoyl-phosphatidylserine decarboxylase, EC 4.1.1.65
   H+ + Phosphatidylserine (14-methyl-hexadecanoyl, anteiso-C17) -> CO2 + Phosphatidylethanolamine (14-methyl-hexadecanoyl, anteiso-C17)  (cytoplasm)
   Genes: B5D19_RS12195

66. anteisoheptadecanoyl-glycerol-3-phosphate O-acyltransferase, EC 2.3.1.15
   fa12coa,Anteiso-C17:0 CoA Anteisoheptadecanoyl-CoA + Glycerol 3-phosphate -> 1-anteisoheptadecanoyl-sn-glycerol 3-phosphate (14-methyl-hexadecanoyl, anteiso-C17) + CoA  (cytoplasm)

67. CDP-diacylglycerol synthetase (n-C12:0), EC 2.7.7.41
   CTP + H+ + 1,2-didodecanoyl-sn-glycerol 3-phosphate -> CDP-1,2-didodecanoylglycerol + Diphosphate  (cytoplasm)
   Genes: B5D19_RS01285

68. Phosphatidylserine syntase (n-C12:0), EC 2.7.8.8
   CDP-1,2-didodecanoylglycerol + L-serine -> CMP + H+ + phosphatidylserine (didodecanoyl, n-C12:0)  (cytoplasm)
   Genes: B5D19_RS12190

69. Phosphatidylserine decarboxylase (n-C12:0), EC 4.1.1.65
   H+ + phosphatidylserine (didodecanoyl, n-C12:0) -> CO2 + phosphatidylethanolamine (didodecanoyl, n-C12:0)  (cytoplasm)
   Genes: B5D19_RS12195

70. 1-tetradecanoyl-sn-glycerol 3-phosphate O-acyltransferase (n-C14:0), EC 2.3.1.51
   1-tetradecanoyl-sn-glycerol 3-phosphate + Myristoyl-ACP (n-C14:0ACP) -> acyl carrier protein + 1,2-ditetradecanoyl-sn-glycerol 3-phosphate  (cytoplasm)
   Genes: B5D19_RS00395 or B5D19_RS03135

71. 1-tetradec-7-enoyl-sn-glycerol 3-phosphate O-acyltransferase (n-C14:1), EC 2.3.1.51
   1-tetradec-7-enoyl-sn-glycerol 3-phosphate + cis-tetradec-7-enoyl-[acyl-carrier protein] (n-C14:1) -> acyl carrier protein + 1,2-ditetradec-7-enoyl-sn-glycerol 3-phosphate  (cytoplasm)
   Genes: B5D19_RS03135 or B5D19_RS00395

72. CDP-diacylglycerol synthetase (n-C14:1), EC 2.7.7.41
   CTP + H+ + 1,2-ditetradec-7-enoyl-sn-glycerol 3-phosphate -> CDP-1,2-ditetradec-7-enoylglycerol + Diphosphate  (cytoplasm)
   Genes: B5D19_RS01285

73. Phosphatidylserine syntase (n-C14:1), EC 2.7.8.8
   CDP-1,2-ditetradec-7-enoylglycerol + L-serine -> CMP + H+ + phosphatidylserine (ditetradec-7-enoyl, n-C14:1)  (cytoplasm)
   Genes: B5D19_RS12190

74. Phosphatidylserine decarboxylase (n-C14:1), EC 4.1.1.65
   H+ + phosphatidylserine (ditetradec-7-enoyl, n-C14:1) -> CO2 + phosphatidylethanolamine (ditetradec-7-enoyl, n-C14:1)  (cytoplasm)
   Genes: B5D19_RS12195

75. 1-hexadecanoyl-sn-glycerol 3-phosphate O-acyltransferase (n-C16:0), EC 2.3.1.51
   1-hexadecanoyl-sn-glycerol 3-phosphate + Palmitoyl-ACP (n-C16:0ACP) -> acyl carrier protein + 1,2-dihexadecanoyl-sn-glycerol 3-phosphate  (cytoplasm)
   Genes: B5D19_RS03135 or B5D19_RS00395

76. 1-hexadec-7-enoyl-sn-glycerol 3-phosphate O-acyltransferase (n-C16:1), EC 2.3.1.51
   1-hexadec-9-enoyl-sn-glycerol 3-phosphate + cis-hexadec-9-enoyl-[acyl-carrier protein] (n-C16:1) -> acyl carrier protein + 1,2-dihexadec-9-enoyl-sn-glycerol 3-phosphate  (cytoplasm)
   Genes: B5D19_RS00395 or B5D19_RS03135

77. CDP-diacylglycerol synthetase (n-C16:1), EC 2.7.7.41
   CTP + H+ + 1,2-dihexadec-9-enoyl-sn-glycerol 3-phosphate -> CDP-1,2-dihexadec-9-enoylglycerol + Diphosphate  (cytoplasm)
   Genes: B5D19_RS01285

78. Phosphatidylserine syntase (n-C16:1), EC 2.7.8.8
   CDP-1,2-dihexadec-9-enoylglycerol + L-serine -> CMP + H+ + phosphatidylserine (dihexadec-9-enoyl, n-C16:1)  (cytoplasm)
   Genes: B5D19_RS12190

79. Phosphatidylserine decarboxylase (n-C16:1), EC 4.1.1.65
   H+ + phosphatidylserine (dihexadec-9-enoyl, n-C16:1) -> CO2 + phosphatidylethanolamine (dihexadec-9enoyl, n-C16:1)  (cytoplasm)
   Genes: B5D19_RS12195

80. 1-octadec-7-enoyl-sn-glycerol 3-phosphate O-acyltransferase (n-C18:1), EC 2.3.1.51
   1-octadec-11-enoyl-sn-glycerol 3-phosphate + cis-octadec-11-enoyl-[acyl-carrier protein] (n-C18:1) -> acyl carrier protein + 1,2-dioctadec-11-enoyl-sn-glycerol 3-phosphate  (cytoplasm)
   Genes: B5D19_RS03135 or B5D19_RS00395

81. CDP-diacylglycerol synthetase (n-C18:1), EC 2.7.7.41
   CTP + H+ + 1,2-dioctadec-11-enoyl-sn-glycerol 3-phosphate -> CDP-1,2-dioctadec-11-enoylglycerol + Diphosphate  (cytoplasm)
   Genes: B5D19_RS01285

82. Phosphatidylserine syntase (n-C18:1), EC 2.7.8.8
   CDP-1,2-dioctadec-11-enoylglycerol + L-serine -> CMP + H+ + phosphatidylserine (dioctadec-11-enoyl, n-C18:1)  (cytoplasm)
   Genes: B5D19_RS12190

83. Phosphatidylserine decarboxylase (n-C18:1), EC 4.1.1.65
   H+ + phosphatidylserine (dioctadec-11-enoyl, n-C18:1) -> CO2 + phosphatidylethanolamine (dioctadec-11-enoyl, n-C18:1)  (cytoplasm)
   Genes: B5D19_RS12195

84. Glycerophosphodiester Phosphodiesterase (Glycerophosphocholine), EC 3.1.4.2, 3.1.4.46
   sn-Glycero-3-phosphocholine + H2O -> Choline + Glycerol 3-phosphate + H+  (cytoplasm)
   Genes: B5D19_RS10810

85. glycerol-3-phosphate acyltransferase (C18:0), EC 2.3.1.15
   Glycerol 3-phosphate + Octadecanoyl-ACP (n-C18:0ACP) -> 1-octadecanoyl-sn-glycerol 3-phosphate + acyl carrier protein  (cytoplasm)

86. 1-octadecanoyl-sn-glycerol 3-phosphate O-acyltransferase (n-C18:0), EC 2.3.1.51
   1-octadecanoyl-sn-glycerol 3-phosphate + Octadecanoyl-ACP (n-C18:0ACP) -> acyl carrier protein + 1,2-dioctadecanoyl-sn-glycerol 3-phosphate  (cytoplasm)
   Genes: B5D19_RS03135 or B5D19_RS00395

87. Glycerol-3-Phosphate Dehydrogenase (NAD), EC 1.1.1.94
   Glycerol 3-phosphate + NAD+ <-> Dihydroxyacetone phosphate + H+ + NADH  (cytoplasm)
   Genes: B5D19_RS12320

88. Alkaline Phosphatase, EC 3.1.3.1
   Dihydroxyacetone phosphate + H2O -> glycerone + phosphate  (cytoplasm)
   Genes: B5D19_RS04785 or B5D19_RS03940

89. glycerol-3-phosphate dehydrogenase (NADP), EC 1.1.1.94
   Glycerol 3-phosphate + NADP+ -> Dihydroxyacetone phosphate + H+ + NADPH  (cytoplasm)
   Genes: B5D19_RS12320

90. glycerol-3-phosphate dehydrogenase (ubiquinone-8), EC 1.1.99.5
   Glycerol 3-phosphate + Ubiquinone-8 -> Dihydroxyacetone phosphate + Ubiquinol-8  (cytoplasm)
   Genes: B5D19_RS10780 and B5D19_RS10775

91. glycerol-3-phosphate dehydrogenase (menaquinone-8), EC 1.1.99.5
   Glycerol 3-phosphate + Menaquinone 8 -> Dihydroxyacetone phosphate + Menaquinol 8  (cytoplasm)
   Genes: B5D19_RS10780 and B5D19_RS10775

92. glycerol-3-phosphate dehydrogenase (demethylmenaquinone-8), EC 1.1.99.5
   2-Demethylmenaquinone 8 + Glycerol 3-phosphate -> 2-Demethylmenaquinol 8 + Dihydroxyacetone phosphate  (cytoplasm)
   Genes: B5D19_RS10775 and B5D19_RS10780

93. glycerol 3 phosphate dehydrogenase FAD irreversible
   FAD + Glycerol 3-phosphate -> Dihydroxyacetone phosphate + FADH2  (cytoplasm)
   Genes: B5D19_RS10775 or B5D19_RS10780

94. Glycerophosphodiester phosphodiesterase (Glycerophosphoethanolamine), EC 3.1.4.46
   sn-Glycero-3-phosphoethanolamine + H2O -> Ethanolamine + Glycerol 3-phosphate + H+  (cytoplasm)
   Genes: B5D19_RS10810

95. Glycerophosphodiester phosphodiesterase (Glycerophosphoglycerol), EC 3.1.4.46
   Glycerophosphoglycerol + H2O -> Glycerol 3-phosphate + Glycerol + H+  (cytoplasm)
   Genes: B5D19_RS10810

Genes: B5D19_RS00780, B5D19_RS00395, B5D19_RS03135, B5D19_RS04785, B5D19_RS03940, B5D19_RS04290, B5D19_RS09255, B5D19_RS01285, B5D19_RS12320, B5D19_RS10780, B5D19_RS10775, B5D19_RS10810, B5D19_RS12195, B5D19_RS12190